Photosystem I in Sediminispirochaeta smaragdinae DSM 11293

Genome GCF_000143985.1 (Spirochaetota); 1 of 17 orthologous groups present.

- Ycf3, Photosystem I assembly protein Ycf3, contains TPR repeats (COG5713): SPIRS_RS02755 (WP_013253151.1, 398 aa), SPIRS_RS15860 (WP_013255701.1, 384 aa)
Not found in this genome: PsaA (COG5701), PsaB (COG5702), PsaC (COG5703), PsaD (COG5704), PsaE (COG5705), PsaF (COG5706), PsaI (COG5707), PsaJ (COG5708), PsaK (COG5709), PsaL (COG5710), PsaM (COG5711), Ycf4 (COG5712), Ycf37 (COG5714), Ycf33 (COG5715), LHCA5 (COG5743), PsaX (COG5745)
